Urea degradation in Eoetvoesiella caeni

Class: Nitrogen metabolism. Proteins placed by automatic annotation (unreviewed entries).

Sub-pathway: CO(2) and NH(3) from urea (urease route)
Step 1 of 1: urease (EC 3.5.1.5). Genes: ureA (DFR37_102368, A0A366HH52), ureB (DFR37_102366, A0A366HI83), ureC (DFR37_102365, A0A366HIK7)
  urea + 2 H2O + H(+) = hydrogencarbonate + 2 NH4(+) [RHEA:20557]
